CRISPR-Cas system in Brevefilum fermentans

Genome GCF_900184705.1 (Chloroflexota); 6 of 46 orthologous groups present.

- Csm3, CRISPR-Cas system type III CSM-effector complex subunit Csm3, RAMP superfamily Cas7 group (COG1337): CFX1CAM_RS04470 (WP_087861859.1, 205 aa), CFX1CAM_RS04480 (WP_087861861.1, 465 aa), CFX1CAM_RS04490 (WP_087861863.1, 762 aa)
- Cas2, CRISPR/Cas system-associated endoribonuclease Cas2 (COG1343): CFX1CAM_RS04845 (WP_087861931.1, 95 aa)
- Cas10, CRISPR/Cas system-associated protein Cas10, large subunit of type III CRISPR-Cas systems, contains HD superfamily nuclease domain (COG1353): CFX1CAM_RS04465 (WP_087861858.1, 546 aa)
- Cas1, CRISPR-Cas system-associated integrase Cas1 (COG1518): CFX1CAM_RS04840 (WP_087861930.1, 353 aa)
- Cas6a, CRISPR/Cas system endoribonuclease Cas6, RAMP superfamily (COG5551): CFX1CAM_RS04510 (WP_087861867.1, 277 aa)
- Csx10gr5, CRISPR-Cas system type II-D effector complex subunit Csx10, RAMP superfamily Cas5 group (COG5950): CFX1CAM_RS04475 (WP_087861860.1, 529 aa)
Not found in this genome: Cas3 (COG1203), Csm5 (COG1332), Cmr4 (COG1336), Cmr1 (COG1367), Csm2 (COG1421), Cas4 (COG1468), Csx1 (COG1517), Csm4 (COG1567), Cas6 (COG1583), Cmr6 (COG1604), Cas5 (COG1688), Cmr3 (COG1769), Cas7 (COG1857), Cas3 (COG2254), Cmr5 (COG3337), Csa3 (COG3415), Cas9 (COG3513), Cas7 (COG3649), Csm6 (COG4006), Cas4 (COG4343), Cas10d (COG5930), Cas12a (COG5931), Cas3f (COG5932), Cas5f (COG5933), Cas6e (COG5934), Cas6f (COG5935), Cas7f (COG5936), Cas8a4 (COG5937), Cas8b1 (COG5938), Cas8b2 (COG5939), Cas8b3 (COG5940), Cas8c (COG5941), Cas8e (COG5942), Cas8f (COG5943), Cas8g1 (COG5944), Csb1gr7 (COG5945), Csb5gr5 (COG5946), Csc1gr5 (COG5947), Csc2gr7 (COG5948), Cse2gr11 (COG5949)
